Organism: Paramesorhizobium deserti. Proteins placed by automatic annotation (unreviewed entries).

Sub-pathway: 7,8-dihydrofolate from 2-amino-4-hydroxy-6-hydroxymethyl-7,8-dihydropteridine diphosphate and 4-aminobenzoate
Step 1 of 2: dihydropteroate synthase (EC 2.5.1.15). Genes: ATN84_13495 (A0A135HUV8)
  (7,8-dihydropterin-6-yl)methyl diphosphate + 4-aminobenzoate = 7,8-dihydropteroate + diphosphate [RHEA:19949]
Step 2 of 2: tetrahydrofolate synthase (EC 6.3.2.17). Genes: ATN84_05685 (A0A135I1A9)
  (6S)-5,6,7,8-tetrahydrofolyl-(gamma-L-Glu)(n) + L-glutamate + ATP = (6S)-5,6,7,8-tetrahydrofolyl-(gamma-L-Glu)(n+1) + ADP + phosphate + H(+) [RHEA:10580]

Not placed at a step:
Other members. Genes: ATN84_13500 (A0A135HUW2)

Pathway: tetrahydrofolate biosynthesis (cofactor biosynthesis) in Paramesorhizobium deserti.
